Naphthalene degradation - Sulfitobacter faviae
KEGG pathway sfav00626
Organism: Sulfitobacter faviae (Prokaryotes > Bacteria > Alphaproteobacteria > Sulfitobacter)
Derived from the reference map by orthology, which does not show that the pathway is active here.
Class: Metabolism > Xenobiotics biodegradation and metabolism

[Reactions]
1-Hydroxymethylnaphthalene => 1-Naphthaldehyde. 1-Hydroxymethylnaphthalene + NAD+ <=> 1-Naphthaldehyde + NADH + H+ (R06917, EC 1.1.1.1). Catalysed by S-(hydroxymethyl)glutathione dehydrogenase / alcohol dehydrogenase: PL335_10670, PL335_11200.
(2-Naphthyl)methanol => 2-Naphthaldehyde. (2-Naphthyl)methanol + NAD+ <=> 2-Naphthaldehyde + NADH + H+ (R06927, EC 1.1.1.1). Catalysed by S-(hydroxymethyl)glutathione dehydrogenase / alcohol dehydrogenase: PL335_10670, PL335_11200.
